# Protein homeostasis > autophagy > phagophore expansion

Organism: Glycine max
Source: MapMan bin assignment (MapMan store resource 533)

Protein homeostasis > autophagy > phagophore expansion > ATG8-binding cargo receptor activities (16):
LOC100776843 LOC100777000 LOC100778543 LOC100778692 LOC100780532 LOC100784059 LOC100787752 LOC100793952 LOC100795411 LOC100795740 LOC100798869 LOC100803672 LOC100807310 LOC100808551 LOC100810535 LOC100816395

Protein homeostasis > autophagy > phagophore expansion > ATG8/12-activating E1 protein (ATG7) (1):
ATG7

Protein homeostasis > autophagy > phagophore expansion > ATG12-ATG5-ATG16 conjugation system (8):
- LOC100789045 (autophagy protein 5-like)
- LOC732567 (autophagy protein 5)
- LOC100808589 (ubiquitin-like-conjugating enzyme ATG10)
- LOC100778336 (autophagy-related protein 16)
- LOC100806054 (autophagy-related protein 16)
- LOC100527733 (uncharacterized LOC100527733)
- LOC100527905 (uncharacterized LOC100527905)
- LOC100786914 (ubiquitin-like-conjugating enzyme ATG10)

Protein homeostasis > autophagy > phagophore expansion > ATG8-phosphatidylethanolamine conjugation system (17):
- ATG3A (autophagy-related protein 3a)
- ATG8C (autophagy-related protein 8c)
- ATG8d (autophagy-related protein 8d)
- ATG8i (autophagy-related protein 8i)
- glyma.15g188600
- LOC100305892 (uncharacterized LOC100305892)
- LOC100499835 (autophagy-related protein 8f-like)
- LOC100500023 (uncharacterized LOC100500023)
- LOC100500165 (uncharacterized LOC100500165)
- LOC100527345 (UBQ superfamily protein)
- LOC100781703 (autophagy-related protein 8f)
- LOC100784677 (autophagy-related protein 8C)
- LOC100809664 (cysteine protease ATG4)
- LOC100810317 (cysteine protease ATG4)
- LOC100814257 (autophagy-related protein 3)
- LOC100818315 (autophagy-related protein 8f)
- LOC100818620 (autophagy-related protein 8f-like)

Protein homeostasis > autophagy > phagophore expansion > membrane shuttling (25):
glyma.07g203900, LOC100776558, LOC100777405, LOC100778343, LOC100779344, LOC100781692, LOC100784596, LOC100785780, LOC100787427, LOC100791837, LOC100792344, LOC100794908, LOC100800215, LOC100800943, LOC100802641, LOC100805552, LOC100807695, LOC100809288, LOC100809347, LOC100817169, LOC100817377, LOC100818381, LOC100820465, LOC112998147, LOC732654

Identifier: 19.3.3
Parent bin: Protein homeostasis > autophagy
Child terms with annotated genes: Protein homeostasis > autophagy > phagophore expansion > ATG8-binding cargo receptor activities (16); Protein homeostasis > autophagy > phagophore expansion > ATG8/12-activating E1 protein (ATG7) (1); Protein homeostasis > autophagy > phagophore expansion > ATG12-ATG5-ATG16 conjugation system (8); Protein homeostasis > autophagy > phagophore expansion > ATG8-phosphatidylethanolamine conjugation system (17); Protein homeostasis > autophagy > phagophore expansion > membrane shuttling (25)
